Organism: Oryza sativa ssp. indica
Source: MapMan bin assignment (PLAZA 5.0)

Component eIF4E (1):
OsR498G0102770700.01

Component eIF4G (1):
OsR498G0714556100.01

MapMan bin: Protein biosynthesis > translation initiation > mRNA loading > eIF4F mRNA unwinding complex
Identifier: 17.4.2.3
Parent bin: Protein biosynthesis > translation initiation > mRNA loading
Child terms with annotated genes: Protein biosynthesis > translation initiation > mRNA loading > eIF4F mRNA unwinding complex > component eIF4E (1); Protein biosynthesis > translation initiation > mRNA loading > eIF4F mRNA unwinding complex > component eIF4G (1)
